Target: TSHR
Organism: Homo sapiens
Evidence: text mining, prediction, high-throughput screens or automatic expansion of pathway diagrams; not curated as such by hand
Identifier: P16473
Protein name: Thyrotropin receptor

Text-mined or predicted regulation:
NKX2-1 (Homeobox protein Nkx-2.1) induces transcription of TSHR [ExTRI; PMID 15929662, 7565801, 7828540, 8145764, 8813723]
FOXE1 (Forkhead box protein E1) induces transcription of TSHR [GEREDB; PMID 10401666, 9653173]
AIRE (Autoimmune regulator) induces transcription of TSHR [GEREDB; PMID 19264867]
CREM (cAMP-responsive element modulator) induces transcription of TSHR [ExTRI; PMID 7568187]
NR4A1 (Nuclear receptor subfamily 4immunitygroup A member 1) induces transcription of TSHR [ExTRI; PMID 20117998]
RUNX2 (Runt-related transcription factor 2) represses transcription of TSHR [GEREDB; PMID 18381576]
THRB (Thyroid hormone receptor beta) induces transcription of TSHR [ExTRI, GEREDB; PMID 12429043]
Transcription factors without a cited paper, each regulates transcription of TSHR: CEBPA, CTCF, FOXA1, GATA3, RUNX1 [PAZAR, DoRothEA confidence D]; MAFK [ReMap, DoRothEA confidence D]; TFAP2A [RegNetwork, TRED, DoRothEA confidence D]
Transcription factors without a cited paper, each induces transcription of TSHR: GABPA [TFactS, TRRD, DoRothEA confidence D]